Lipid IV(A) biosynthesis in Rhodobacter ferrooxidans

Class: Glycolipid biosynthesis. Proteins placed by automatic annotation (unreviewed entries).

Sub-pathway: lipid IV(A) from (3R)-3-hydroxytetradecanoyl-[acyl-carrier-protein] and UDP-N-acetyl-alpha-D-glucosamine
Step 2 of 6: UDP-3-O-acyl-N-acetylglucosamine deacetylase (EC 3.5.1.108). Genes: lpxC (Rsw2DRAFT_3047, C8S4R9)
  a UDP-3-O-[(3R)-3-hydroxyacyl]-N-acetyl-alpha-D-glucosamine + H2O = a UDP-3-O-[(3R)-3-hydroxyacyl]-alpha-D-glucosamine + acetate [RHEA:67816]
Step 6 of 6: tetraacyldisaccharide 4'-kinase (EC 2.7.1.130). Genes: lpxK (Rsw2DRAFT_0052, C8RW74)
  a lipid A disaccharide + ATP = a lipid IVA + ADP + H(+) [RHEA:67840]
